# Arginine biosynthesis - Lactobacillus acidophilus La-14
KEGG pathway lad00220
Organism: Lactobacillus acidophilus La-14 (Prokaryotes > Bacteria > Bacilli > Lactobacillus)
The steps and any description are KEGG's general ones. This genome's genes are matched to them by orthology.
Class: Metabolism > Amino acid metabolism

## Reactions
  Ammonia => L-Glutamine. ATP + L-Glutamate + Ammonia <=> ADP + Orthophosphate + L-Glutamine (R00253, EC 6.3.1.2). Catalysed by glutamine synthetase: LA14_1495.
  L-Glutamine => Carbamoyl phosphate. 2 ATP + L-Glutamine + HCO3- + H2O <=> 2 ADP + Orthophosphate + L-Glutamate + Carbamoyl phosphate (R00575, EC 6.3.5.5). Catalysed by carbamoyl-phosphate synthase large subunit: LA14_1160, LA14_1377; carbamoyl-phosphate synthase small subunit: LA14_1161, LA14_1378.
  L-Arginine => L-Ornithine + Urea. L-Arginine + H2O <=> L-Ornithine + Urea (R00551, EC 3.5.3.1). Catalysed by arginase: LA14_1037, LA14_1564.
  L-Glutamine => Ammonia. L-Glutamine + H2O <=> L-Glutamate + Ammonia (R00256, EC 3.5.1.2, 6.3.5.5). Catalysed by carbamoyl-phosphate synthase large subunit: LA14_1160, LA14_1377; carbamoyl-phosphate synthase small subunit: LA14_1161, LA14_1378; phosphoribosylformylglycinamidine synthase subunit PurQ / glutaminase: LA14_1549.
